7,8-dihydroneopterin triphosphate biosynthesis in Phytohabitans suffuscus

Class: Cofactor biosynthesis. Proteins placed by automatic annotation (unreviewed entries).

Sub-pathway: 7,8-dihydroneopterin triphosphate from GTP
Step 1 of 1: GTP cyclohydrolase I (EC 3.5.4.16). Genes: Psuf_029740 (A0A6F8YI91)
  GTP + H2O = 7,8-dihydroneopterin 3'-triphosphate + formate + H(+) [RHEA:17473]
